Fructose and mannose metabolism - Pyrodictium delaneyi
KEGG pathway pdl00051
Organism: Pyrodictium delaneyi (Prokaryotes > Archaea > Thermoproteota > Pyrodictium)
Derived from the reference map by orthology, which does not show that the pathway is active here.
Class: Metabolism > Carbohydrate metabolism

GDP-Man biosynthesis, Fru-6P => GDP-Man (module M01000, partly present):
1) D-Fructose 6-phosphate <=> D-Mannose 6-phosphate. D-Mannose 6-phosphate <=> D-Fructose 6-phosphate (R00772, EC 5.3.1.8). Catalysed by glucose/mannose-6-phosphate isomerase: Pyrde_0899.
2) D-Mannose 6-phosphate <=> D-Mannose 1-phosphate (R01818, EC 5.4.2.8). Catalysed by phosphomannomutase / phosphoglucomutase: Pyrde_0972.
3) D-Mannose 1-phosphate => GDP-mannose. Reaction R00885. No gene is listed for this step.

Further reactions:
- D-Fructose 1,6-bisphosphate => D-Fructose 6-phosphate. D-Fructose 1,6-bisphosphate + H2O <=> D-Fructose 6-phosphate + Orthophosphate (R00762, EC 3.1.3.11). Catalysed by fructose 1,6-bisphosphate aldolase/phosphatase: Pyrde_0050.
- D-Fructose 1,6-bisphosphate <=> D-Glyceraldehyde 3-phosphate. D-Fructose 1,6-bisphosphate <=> Glycerone phosphate + D-Glyceraldehyde 3-phosphate (R01068, EC 4.1.2.13). Catalysed by fructose 1,6-bisphosphate aldolase/phosphatase: Pyrde_0050.
- D-Glyceraldehyde 3-phosphate <=> Glycerone phosphate (R01015, EC 5.3.1.1). Catalysed by triosephosphate isomerase (TIM): Pyrde_0049.
- D-Fructose 1-phosphate <=> Glycerone phosphate + D-Glyceraldehyde (R02568, EC 4.1.2.13). Catalysed by fructose 1,6-bisphosphate aldolase/phosphatase: Pyrde_0050.
- GDP-mannose => 2-(alpha-D-Mannosyl)-3-phosphoglycerate. GDP-mannose + 3-Phospho-D-glycerate <=> GDP + 2-(alpha-D-Mannosyl)-3-phosphoglycerate (R05768, EC 2.4.1.217). Catalysed by mannosyl-3-phosphoglycerate synthase: Pyrde_0369.
- 2-(alpha-D-Mannosyl)-3-phosphoglycerate => 2-O-(alpha-D-Mannosyl)-D-glycerate. 2-(alpha-D-Mannosyl)-3-phosphoglycerate + H2O <=> 2-O-(alpha-D-Mannosyl)-D-glycerate + Orthophosphate (R05790, EC 3.1.3.70). Catalysed by mannosyl-3-phosphoglycerate phosphatase: Pyrde_0368.
- 2,4-Diketo-3-deoxy-L-fuconate => (S)-Lactate. 2,4-Diketo-3-deoxy-L-fuconate + H2O <=> (S)-Lactate + Pyruvate (R10691, EC 3.7.1.26). Catalysed by 2,4-didehydro-3-deoxy-L-rhamnonate hydrolase: Pyrde_1395.
- L-Fuculose 1-phosphate => (S)-Lactaldehyde + Glycerone phosphate. L-Fuculose 1-phosphate <=> Glycerone phosphate + (S)-Lactaldehyde (R02262, EC 4.1.2.17). Catalysed by L-fuculose-phosphate aldolase: Pyrde_1304.
